Protein modification > phosphorylation > CMGC protein kinase superfamily > CK-II protein kinase heterodimer > regulatory subunit beta
Ceratophyllum demersum, MapMan bin assignment (PLAZA 5.0)

Identifier: 18.4.3.9.2
Parent bin: Protein modification > phosphorylation > CMGC protein kinase superfamily > CK-II protein kinase heterodimer

Genes assigned to this bin (7):
- CDE02G1864
- CDE02G4193
- CDE04G2634
- CDE09G0938
- CDE11G0352
- CDE11G1192
- CDE12G0001
